Organism: Homo sapiens
Evidence: text mining, prediction, high-throughput screens or automatic expansion of pathway diagrams; not curated as such by hand

Text-mined or predicted regulation:
Transcription factors without a cited paper, each regulates transcription of [this gene product]: FOXA1, GATA3, HNF4A, TFAP2C [PAZAR, DoRothEA confidence D]

Target: OR2F1
Identifier: Q13607
Protein name: Olfactory receptor 2F1